Pathway: Fatty acid biosynthesis - Neisseria animaloris
KEGG pathway nani00061
Organism: Neisseria animaloris (Prokaryotes > Bacteria > Betaproteobacteria > Neisseria)
The steps and any description are KEGG's general ones. This genome's genes are matched to them by orthology.
Class: Metabolism > Lipid metabolism

[Fatty acid biosynthesis, elongation (module M00083, complete in this genome)]
1. Acetyl-[acyl-carrier protein] + Malonyl-[acyl-carrier protein] => Acetoacetyl-[acp]. Acetyl-[acyl-carrier protein] + Malonyl-[acyl-carrier protein] <=> Acetoacetyl-[acp] + CO2 + Acyl-carrier protein (R04355, EC 2.3.1.179, 2.3.1.41). Catalysed by 3-oxoacyl-[acyl-carrier-protein] synthase I: fabF2_2 (NCTC12227_00905); 3-oxoacyl-[acyl-carrier-protein] synthase II: fabF (NCTC12227_00111), fabF2_1 (NCTC12227_00902).
2. Acetoacetyl-[acp] <=> (3R)-3-Hydroxybutanoyl-[acyl-carrier protein]. (3R)-3-Hydroxybutanoyl-[acyl-carrier protein] + NADP+ <=> Acetoacetyl-[acp] + NADPH + H+ (R04533, EC 1.1.1.100). Catalysed by 3-oxoacyl-[acyl-carrier protein] reductase: fabG_1 (NCTC12227_00145), fabG-1 (NCTC12227_00903), fabG_3 (NCTC12227_01540).
3. (3R)-3-Hydroxybutanoyl-[acyl-carrier protein] <=> But-2-enoyl-[acyl-carrier protein]. (3R)-3-Hydroxybutanoyl-[acyl-carrier protein] <=> But-2-enoyl-[acyl-carrier protein] + H2O (R04428, EC 4.2.1.59). Catalysed by 3-hydroxyacyl-[acyl-carrier-protein] dehydratase: fabZ (NCTC12227_02115).
4. But-2-enoyl-[acyl-carrier protein] <=> Butyryl-[acp]. Butyryl-[acp] + NAD+ <=> But-2-enoyl-[acyl-carrier protein] + NADH + H+ (R04429, EC 1.3.1.9). Catalysed by enoyl-[acyl-carrier protein] reductase I: fabI (NCTC12227_00336). Alternatively: Butyryl-[acp] + NADP+ <=> But-2-enoyl-[acyl-carrier protein] + NADPH + H+ (R04430, EC 1.3.1.10). Catalysed by enoyl-[acyl-carrier protein] reductase I: fabI.
5. Butyryl-[acp] + Malonyl-[acyl-carrier protein] => 3-Oxohexanoyl-[acp]. Butyryl-[acp] + Malonyl-[acyl-carrier protein] <=> 3-Oxohexanoyl-[acp] + CO2 + Acyl-carrier protein (R04952, EC 2.3.1.179, 2.3.1.41). Catalysed by 3-oxoacyl-[acyl-carrier-protein] synthase I: fabF2_2; 3-oxoacyl-[acyl-carrier-protein] synthase II: fabF, fabF2_1.
6. 3-Oxohexanoyl-[acp] <=> (3R)-3-Hydroxyhexanoyl-[acyl-carrier protein]. (3R)-3-Hydroxyhexanoyl-[acyl-carrier protein] + NADP+ <=> 3-Oxohexanoyl-[acp] + NADPH + H+ (R04953, EC 1.1.1.100). Catalysed by 3-oxoacyl-[acyl-carrier protein] reductase: fabG_1, fabG-1, fabG_3.
7. (3R)-3-Hydroxyhexanoyl-[acyl-carrier protein] <=> trans-Hex-2-enoyl-[acp]. (3R)-3-Hydroxyhexanoyl-[acyl-carrier protein] <=> trans-Hex-2-enoyl-[acp] + H2O (R04954, EC 4.2.1.59). Catalysed by 3-hydroxyacyl-[acyl-carrier-protein] dehydratase: fabZ.
8. trans-Hex-2-enoyl-[acp] <=> Hexanoyl-[acp]. Hexanoyl-[acp] + NAD+ <=> trans-Hex-2-enoyl-[acp] + NADH + H+ (R04955, EC 1.3.1.9). Catalysed by enoyl-[acyl-carrier protein] reductase I: fabI. Alternatively: Hexanoyl-[acp] + NADP+ <=> trans-Hex-2-enoyl-[acp] + NADPH + H+ (R04956, EC 1.3.1.10). Catalysed by enoyl-[acyl-carrier protein] reductase I: fabI.
9. Hexanoyl-[acp] + Malonyl-[acyl-carrier protein] => 3-Oxooctanoyl-[acp]. Hexanoyl-[acp] + Malonyl-[acyl-carrier protein] <=> 3-Oxooctanoyl-[acp] + CO2 + Acyl-carrier protein (R04957, EC 2.3.1.179, 2.3.1.41). Catalysed by 3-oxoacyl-[acyl-carrier-protein] synthase I: fabF2_2; 3-oxoacyl-[acyl-carrier-protein] synthase II: fabF, fabF2_1.
10. 3-Oxooctanoyl-[acp] <=> (3R)-3-Hydroxyoctanoyl-[acyl-carrier protein]. (3R)-3-Hydroxyoctanoyl-[acyl-carrier protein] + NADP+ <=> 3-Oxooctanoyl-[acp] + NADPH + H+ (R04536, EC 1.1.1.100). Catalysed by 3-oxoacyl-[acyl-carrier protein] reductase: fabG_1, fabG-1, fabG_3.
11. (3R)-3-Hydroxyoctanoyl-[acyl-carrier protein] <=> trans-Oct-2-enoyl-[acp]. (3R)-3-Hydroxyoctanoyl-[acyl-carrier protein] <=> trans-Oct-2-enoyl-[acp] + H2O (R04537, EC 4.2.1.59). Catalysed by 3-hydroxyacyl-[acyl-carrier-protein] dehydratase: fabZ.
12. trans-Oct-2-enoyl-[acp] <=> Octanoyl-[acp]. Octanoyl-[acp] + NAD+ <=> trans-Oct-2-enoyl-[acp] + NADH + H+ (R04958, EC 1.3.1.9). Catalysed by enoyl-[acyl-carrier protein] reductase I: fabI. Alternatively: Octanoyl-[acp] + NADP+ <=> trans-Oct-2-enoyl-[acp] + NADPH + H+ (R04959, EC 1.3.1.10). Catalysed by enoyl-[acyl-carrier protein] reductase I: fabI.
13. Octanoyl-[acp] + Malonyl-[acyl-carrier protein] => 3-Oxodecanoyl-[acp]. Octanoyl-[acp] + Malonyl-[acyl-carrier protein] <=> 3-Oxodecanoyl-[acp] + CO2 + Acyl-carrier protein (R04960, EC 2.3.1.179, 2.3.1.41). Catalysed by 3-oxoacyl-[acyl-carrier-protein] synthase I: fabF2_2; 3-oxoacyl-[acyl-carrier-protein] synthase II: fabF, fabF2_1.
14. 3-Oxodecanoyl-[acp] <=> (3R)-3-Hydroxydecanoyl-[acyl-carrier protein]. (3R)-3-Hydroxydecanoyl-[acyl-carrier protein] + NADP+ <=> 3-Oxodecanoyl-[acp] + NADPH (R04534, EC 1.1.1.100). Catalysed by 3-oxoacyl-[acyl-carrier protein] reductase: fabG_1, fabG-1, fabG_3.
15. (3R)-3-Hydroxydecanoyl-[acyl-carrier protein] <=> trans-Dec-2-enoyl-[acp]. (3R)-3-Hydroxydecanoyl-[acyl-carrier protein] <=> trans-Dec-2-enoyl-[acp] + H2O (R04535, EC 4.2.1.59). Catalysed by 3-hydroxyacyl-[acyl-carrier-protein] dehydratase: fabZ.
16. trans-Dec-2-enoyl-[acp] <=> Decanoyl-[acp]. Decanoyl-[acp] + NAD+ <=> trans-Dec-2-enoyl-[acp] + NADH + H+ (R04961, EC 1.3.1.9). Catalysed by enoyl-[acyl-carrier protein] reductase I: fabI. Alternatively: Decanoyl-[acp] + NADP+ <=> trans-Dec-2-enoyl-[acp] + NADPH + H+ (R04962, EC 1.3.1.10). Catalysed by enoyl-[acyl-carrier protein] reductase I: fabI.
17. Decanoyl-[acp] + Malonyl-[acyl-carrier protein] => 3-Oxododecanoyl-[acp]. Decanoyl-[acp] + Malonyl-[acyl-carrier protein] <=> 3-Oxododecanoyl-[acp] + CO2 + Acyl-carrier protein (R04963, EC 2.3.1.179, 2.3.1.41). Catalysed by 3-oxoacyl-[acyl-carrier-protein] synthase I: fabF2_2; 3-oxoacyl-[acyl-carrier-protein] synthase II: fabF, fabF2_1.
18. 3-Oxododecanoyl-[acp] <=> (3R)-3-Hydroxydodecanoyl-[acyl-carrier protein]. (3R)-3-Hydroxydodecanoyl-[acyl-carrier protein] + NADP+ <=> 3-Oxododecanoyl-[acp] + NADPH + H+ (R04964, EC 1.1.1.100). Catalysed by 3-oxoacyl-[acyl-carrier protein] reductase: fabG_1, fabG-1, fabG_3.
19. (3R)-3-Hydroxydodecanoyl-[acyl-carrier protein] <=> trans-Dodec-2-enoyl-[acp]. (3R)-3-Hydroxydodecanoyl-[acyl-carrier protein] <=> trans-Dodec-2-enoyl-[acp] + H2O (R04965, EC 4.2.1.59). Catalysed by 3-hydroxyacyl-[acyl-carrier-protein] dehydratase: fabZ.
20. trans-Dodec-2-enoyl-[acp] <=> Dodecanoyl-[acyl-carrier protein]. Dodecanoyl-[acyl-carrier protein] + NAD+ <=> trans-Dodec-2-enoyl-[acp] + NADH + H+ (R04724, EC 1.3.1.9). Catalysed by enoyl-[acyl-carrier protein] reductase I: fabI. Alternatively: Dodecanoyl-[acyl-carrier protein] + NADP+ <=> trans-Dodec-2-enoyl-[acp] + NADPH + H+ (R04725, EC 1.3.1.10). Catalysed by enoyl-[acyl-carrier protein] reductase I: fabI.
21. Dodecanoyl-[acyl-carrier protein] + Malonyl-[acyl-carrier protein] => 3-Oxotetradecanoyl-[acp]. Dodecanoyl-[acyl-carrier protein] + Malonyl-[acyl-carrier protein] <=> 3-Oxotetradecanoyl-[acp] + CO2 + Acyl-carrier protein (R04726, EC 2.3.1.179, 2.3.1.41). Catalysed by 3-oxoacyl-[acyl-carrier-protein] synthase I: fabF2_2; 3-oxoacyl-[acyl-carrier-protein] synthase II: fabF, fabF2_1.
22. 3-Oxotetradecanoyl-[acp] <=> (3R)-3-Hydroxytetradecanoyl-[acyl-carrier protein]. (3R)-3-Hydroxytetradecanoyl-[acyl-carrier protein] + NADP+ <=> 3-Oxotetradecanoyl-[acp] + NADPH + H+ (R04566, EC 1.1.1.100). Catalysed by 3-oxoacyl-[acyl-carrier protein] reductase: fabG_1, fabG-1, fabG_3.
23. (3R)-3-Hydroxytetradecanoyl-[acyl-carrier protein] <=> trans-Tetradec-2-enoyl-[acp]. (3R)-3-Hydroxytetradecanoyl-[acyl-carrier protein] <=> trans-Tetradec-2-enoyl-[acp] + H2O (R04568, EC 4.2.1.59). Catalysed by 3-hydroxyacyl-[acyl-carrier-protein] dehydratase: fabZ.
24. trans-Tetradec-2-enoyl-[acp] <=> Tetradecanoyl-[acp]. Tetradecanoyl-[acp] + NAD+ <=> trans-Tetradec-2-enoyl-[acp] + NADH + H+ (R04966, EC 1.3.1.9). Catalysed by enoyl-[acyl-carrier protein] reductase I: fabI. Alternatively: Tetradecanoyl-[acp] + NADP+ <=> trans-Tetradec-2-enoyl-[acp] + NADPH + H+ (R04967, EC 1.3.1.10). Catalysed by enoyl-[acyl-carrier protein] reductase I: fabI.
25. Tetradecanoyl-[acp] + Malonyl-[acyl-carrier protein] => 3-Oxohexadecanoyl-[acp]. Tetradecanoyl-[acp] + Malonyl-[acyl-carrier protein] <=> 3-Oxohexadecanoyl-[acp] + CO2 + Acyl-carrier protein (R04968, EC 2.3.1.179, 2.3.1.41). Catalysed by 3-oxoacyl-[acyl-carrier-protein] synthase I: fabF2_2; 3-oxoacyl-[acyl-carrier-protein] synthase II: fabF, fabF2_1.
26. 3-Oxohexadecanoyl-[acp] <=> (3R)-3-Hydroxypalmitoyl-[acyl-carrier protein]. (3R)-3-Hydroxypalmitoyl-[acyl-carrier protein] + NADP+ <=> 3-Oxohexadecanoyl-[acp] + NADPH + H+ (R04543, EC 1.1.1.100). Catalysed by 3-oxoacyl-[acyl-carrier protein] reductase: fabG_1, fabG-1, fabG_3.
27. (3R)-3-Hydroxypalmitoyl-[acyl-carrier protein] <=> trans-Hexadec-2-enoyl-[acp]. (3R)-3-Hydroxypalmitoyl-[acyl-carrier protein] <=> trans-Hexadec-2-enoyl-[acp] + H2O (R04544, EC 4.2.1.59). Catalysed by 3-hydroxyacyl-[acyl-carrier-protein] dehydratase: fabZ.
28. trans-Hexadec-2-enoyl-[acp] <=> Hexadecanoyl-[acp]. Hexadecanoyl-[acp] + NAD+ <=> trans-Hexadec-2-enoyl-[acp] + NADH + H+ (R04969, EC 1.3.1.9). Catalysed by enoyl-[acyl-carrier protein] reductase I: fabI. Alternatively: Hexadecanoyl-[acp] + NADP+ <=> trans-Hexadec-2-enoyl-[acp] + NADPH + H+ (R04970, EC 1.3.1.10). Catalysed by enoyl-[acyl-carrier protein] reductase I: fabI.

[Fatty acid biosynthesis, initiation (module M00082, complete in this genome)]
1. Acetyl-CoA <=> Malonyl-CoA. ATP + Acetyl-CoA + HCO3- <=> ADP + Orthophosphate + Malonyl-CoA (R00742, EC 6.4.1.2). Catalysed by acetyl-CoA carboxylase, biotin carboxylase subunit: accC (NCTC12227_01690); acetyl-CoA carboxylase carboxyl transferase subunit alpha: accA (NCTC12227_00907); acetyl-CoA carboxylase carboxyl transferase subunit beta: accD (NCTC12227_01267); acetyl-CoA carboxylase biotin carboxyl carrier protein: accB (NCTC12227_01689).
2. Malonyl-CoA => Malonyl-[acyl-carrier protein]. Malonyl-CoA + Acyl-carrier protein <=> CoA + Malonyl-[acyl-carrier protein] (R01626, EC 2.3.1.39). Catalysed by [acyl-carrier-protein] S-malonyltransferase: fabD (NCTC12227_01539).
3. From the substrate of step 1: Acetyl-CoA => Acetyl-[acyl-carrier protein]. Reaction R01624. No gene is listed for this step.
4. Acetyl-[acyl-carrier protein] + Malonyl-[acyl-carrier protein] => Acetoacetyl-[acp]. Reaction R04355 (fabF2_2, fabF, fabF2_1), as in step 1 of module M00083.
- Alternative to steps 3-4: Acetyl-CoA + Malonyl-[acyl-carrier protein] => Acetoacetyl-[acp]. Acetyl-CoA + Malonyl-[acyl-carrier protein] <=> Acetoacetyl-[acp] + CoA + CO2 (R10707, EC 2.3.1.180). Catalysed by 3-oxoacyl-[acyl-carrier-protein] synthase III: fabH (NCTC12227_01537).

[Further reactions]
- Hexadecanoic acid => Palmitoyl-CoA. ATP + Hexadecanoic acid + CoA <=> AMP + Palmitoyl-CoA + Diphosphate (R01280, EC 6.2.1.3). Catalysed by long-chain-fatty-acid---CoA ligase: fadD (NCTC12227_01008).
- Acyl-[acyl-carrier protein] + Malonyl-[acyl-carrier protein] => 3-Oxoacyl-[acyl-carrier protein]. Acyl-[acyl-carrier protein] + Malonyl-[acyl-carrier protein] <=> 3-Oxoacyl-[acyl-carrier protein] + CO2 + Acyl-carrier protein (R02768, EC 2.3.1.179, 2.3.1.41). Catalysed by 3-oxoacyl-[acyl-carrier-protein] synthase I: fabF2_2; 3-oxoacyl-[acyl-carrier-protein] synthase II: fabF, fabF2_1.
- 3-Oxoacyl-[acyl-carrier protein] <=> (3R)-3-Hydroxyacyl-[acyl-carrier protein]. (3R)-3-Hydroxyacyl-[acyl-carrier protein] + NADP+ <=> 3-Oxoacyl-[acyl-carrier protein] + NADPH + H+ (R02767, EC 1.1.1.100). Catalysed by 3-oxoacyl-[acyl-carrier protein] reductase: fabG_1, fabG-1, fabG_3.
- (3R)-3-Hydroxyacyl-[acyl-carrier protein] <=> trans-2,3-Dehydroacyl-[acyl-carrier protein]. (3R)-3-Hydroxyacyl-[acyl-carrier protein] <=> trans-2,3-Dehydroacyl-[acyl-carrier protein] + H2O (R10208, EC 4.2.1.59). Catalysed by 3-hydroxyacyl-[acyl-carrier-protein] dehydratase: fabZ.
- trans-2,3-Dehydroacyl-[acyl-carrier protein] <=> Acyl-[acyl-carrier protein]. Acyl-[acyl-carrier protein] + NAD+ <=> trans-2,3-Dehydroacyl-[acyl-carrier protein] + NADH + H+ (R01403, EC 1.3.1.9). Catalysed by enoyl-[acyl-carrier protein] reductase I: fabI.
- trans-2,3-Dehydroacyl-[acyl-carrier protein] <=> Acyl-[acyl-carrier protein]. Acyl-[acyl-carrier protein] + NADP+ <=> trans-2,3-Dehydroacyl-[acyl-carrier protein] + NADPH + H+ (R01404, EC 1.3.1.10). Catalysed by enoyl-[acyl-carrier protein] reductase I: fabI.
- Hexadecanoyl-[acp] + Malonyl-[acyl-carrier protein] => 3-Oxostearoyl-[acp]. Hexadecanoyl-[acp] + Malonyl-[acyl-carrier protein] <=> 3-Oxostearoyl-[acp] + Acyl-carrier protein + CO2 (R07762, EC 2.3.1.179, 2.3.1.41). Catalysed by 3-oxoacyl-[acyl-carrier-protein] synthase I: fabF2_2; 3-oxoacyl-[acyl-carrier-protein] synthase II: fabF, fabF2_1.
- 3-Oxostearoyl-[acp] <=> (3R)-3-Hydroxyoctadecanoyl-[acyl-carrier protein]. 3-Oxostearoyl-[acp] + NADPH + H+ <=> (3R)-3-Hydroxyoctadecanoyl-[acyl-carrier protein] + NADP+ (R07763, EC 1.1.1.100). Catalysed by 3-oxoacyl-[acyl-carrier protein] reductase: fabG_1, fabG-1, fabG_3.
- (3R)-3-Hydroxyoctadecanoyl-[acyl-carrier protein] <=> (2E)-Octadecenoyl-[acp]. (3R)-3-Hydroxyoctadecanoyl-[acyl-carrier protein] <=> (2E)-Octadecenoyl-[acp] + H2O (R07764, EC 2.3.1.-, 4.2.1.-). Catalysed by 3-hydroxyacyl-[acyl-carrier-protein] dehydratase: fabZ.
- (2E)-Octadecenoyl-[acp] <=> Octadecanoyl-[acyl-carrier protein]. (2E)-Octadecenoyl-[acp] + NADH + H+ <=> Octadecanoyl-[acyl-carrier protein] + NAD+ (R07765, EC 1.3.1.9). Catalysed by enoyl-[acyl-carrier protein] reductase I: fabI.
- Long-chain fatty acid => Long-chain acyl-CoA. ATP + Long-chain fatty acid + CoA <=> AMP + Diphosphate + Long-chain acyl-CoA (R00390, EC 6.2.1.3). Catalysed by long-chain-fatty-acid---CoA ligase: fadD.

[Other genes on the map]
- acpP_1 (NCTC12227_00112): acyl carrier protein [K02078]
- acpP_2 (NCTC12227_00874): acyl carrier protein [K02078]
- acpP_3 (NCTC12227_00875): acyl carrier protein [K02078]

[Modules complete in this genome]
- beta-Oxidation, acyl-CoA synthesis (M00086)
- Fatty acid biosynthesis, initiation (M00082)
- Fatty acid biosynthesis, elongation (M00083)
